# Cutin, suberine and wax biosynthesis - Cornus florida (flowering dogwood)
KEGG pathway cflo00073
Organism: Cornus florida (flowering dogwood) (Eukaryotes > Plants > Eudicots > Dogwood family)
Projected from a reference pathway through KEGG orthologs, so not all of it need apply to this organism.
Only part of this genome's gene assignments is listed here.
Class: Metabolism > Lipid metabolism

Reactions
* Long-chain acyl-CoA + Primary alcohol => Wax ester. Long-chain acyl-CoA + Long-chain alcohol <=> CoA + Wax ester (R13459, EC 2.3.1.75). Catalysed by long-chain-alcohol O-fatty-acyltransferase: 132308384.
* Hexadecanoic acid => 16-Hydroxypalmitate. Hexadecanoic acid + [Reduced NADPH---hemoprotein reductase] + Oxygen <=> 16-Hydroxypalmitate + [Oxidized NADPH---hemoprotein reductase] + H2O (R09451, EC 1.14.14.80). Catalysed by long-chain fatty acid omega-monooxygenase: 132302857.
* (9Z)-Octadecenoic acid => 18-Hydroxyoleate. (9Z)-Octadecenoic acid + [Reduced NADPH---hemoprotein reductase] + Oxygen <=> 18-Hydroxyoleate + [Oxidized NADPH---hemoprotein reductase] + H2O (R09452, EC 1.14.14.80). Catalysed by long-chain fatty acid omega-monooxygenase: 132307176; long-chain fatty acid omega-monooxygenase: 132302857.
* 9,10-Epoxystearate => 9,10-Epoxy-18-hydroxystearate. 9,10-Epoxystearate + NADPH + Oxygen + H+ <=> 9,10-Epoxy-18-hydroxystearate + NADP+ + H2O (R09453, EC 1.14.-.-). Catalysed by fatty acid omega-hydroxylase: 132269017, 132298725.
